# Carbohydrate metabolism > fermentation > acetic acid biosynthesis > pyruvate decarboxylase (PDC)

Organism: Brassica oleracea
Source: MapMan bin assignment (PLAZA 5.0)

Genes assigned to this bin (4):
BolC9t60196H, BolC9t57417H, BolC1t05484H, BolC2t06020H

Identifier: 3.11.1.1
Parent bin: Carbohydrate metabolism > fermentation > acetic acid biosynthesis
